N(7)-methylguanine-tRNA biosynthesis in Megamonas hypermegale

Class: tRNA modification. Proteins placed by automatic annotation (unreviewed entries).

Member: tRNA (guanine(46)-N(7))-methyltransferase (EC 2.1.1.33). Genes: trmB (SAMEA4364220_01586, A0A239TY66)
  guanosine(46) in tRNA + S-adenosyl-L-methionine = N(7)-methylguanosine(46) in tRNA + S-adenosyl-L-homocysteine [RHEA:42708]
